L-arginine biosynthesis II (acetyl cycle) in Saccharina latissima
Subsystem of 16bestgem Saccharina latissima FEMALE, a genome-scale metabolic model of Saccharina latissima. It holds 9 reactions and 22 genes.

- 2-oxoglutarate + N-acetyl-L-ornithine ⇌ L-glutamate + N-acetyl-L-glutamate 5-semialdehyde in the cytosol. N2-acetyl-L-ornithine:2-oxoglutarate 5-aminotransferase, encoded by (S_latissima_F_contig1162_1298_1) or (S_latissima_F_contig441_11806_1).
- N-acetyl-L-glutamate 5-semialdehyde + NADP+ + phosphate ⇌ H+ + N-acetylglutamyl-phosphate + NADPH in the cytosol. N-Acetyl-L-glutamate-5-semialdehyde:NADP+ 5-oxidoreductase, encoded by (S_latissima_F_contig71_14946_1) or (S_latissima_F_contig178_4955_1) or (S_latissima_F_contig596_13732_1) or (S_latissima_F_contig61_13921_1).
- N-acetyl-L-glutamate + ATP ⇌ N-acetylglutamyl-phosphate + ADP in the cytosol. ATP:N-acetyl-L-glutamate 5-phosphotransferase, encoded by (S_latissima_F_contig178_4955_1) or (S_latissima_F_contig71_14946_1) or (S_latissima_F_contig6_13785_1).
- N-acetyl-L-ornithine + L-glutamate → N-acetyl-L-glutamate + L-ornithine in the cytosol. N2-Acetyl-L-ornithine:L-glutamate N-acetyltransferase, encoded by (S_latissima_F_contig753_15369_1) or (S_latissima_F_contig508_12712_1) or (S_latissima_F_contig857_16453_1).
- L-glutamate + acetyl-CoA ⇌ H+ + N-acetyl-L-glutamate + CoA in the cytosol. Acetyl-CoA:L-glutamate N-acetyltransferase, encoded by (S_latissima_F_contig753_15369_1) or (S_latissima_F_contig508_12712_1) or (S_latissima_F_contig857_16453_1) or (S_latissima_F_contig218_6667_1) or (S_latissima_F_contig178_4955_1).
- L-ornithine + carbamoyl phosphate ⇌ H+ + L-citrulline + phosphate in the cytosol. Carbamoyl-phosphate:L-ornithine carbamoyltransferase, encoded by (S_latissima_F_contig531_13078_1) or (S_latissima_F_contig2032_6128_1).
- L-aspartate + L-citrulline + ATP → H+ + L-arginino-succinate + diphosphate + AMP in the cytosol. L-Citrulline:L-aspartate ligase (AMP-forming), encoded by S_latissima_F_contig1045_403_1.
- L-arginino-succinate ⇌ L-arginine + fumarate in the cytosol. N-(L-Argininosuccinate) arginie-lyase, encoded by S_latissima_F_contig1635_4286_1.
- 2 ATP + L-glutamine + hydrogencarbonate + H2O → L-glutamate + carbamoyl phosphate + 2 ADP + phosphate + 2 H+ in the cytosol. Carbon-dioxide:L-glutamine amido-ligase (ADP-forming,, encoded by (S_latissima_F_contig63_14109_1) or (S_latissima_F_contig29_9006_1) or (S_latissima_F_contig376_10699_1) or (S_latissima_F_contig1002_50_1) or (S_latissima_F_contig645_14241_1) or (S_latissima_F_contig3282_9908_1) or (S_latissima_F_contig29_9005_1) or (S_latissima_F_contig29_9006_1 and S_latissima_F_contig29_9005_1).